Tetrahydrofolate biosynthesis in Streptococcus suis BM407

Class: Cofactor biosynthesis. Proteins placed by automatic annotation (unreviewed entries).

Sub-pathway: 2-amino-4-hydroxy-6-hydroxymethyl-7,8-dihydropteridine diphosphate from 7,8-dihydroneopterin triphosphate
Step 3 of 4: dihydroneopterin aldolase (EC 4.1.2.25). Genes: folQ (SSUBM407_0799, A0A0H3N3P4)
  7,8-dihydroneopterin = 6-hydroxymethyl-7,8-dihydropterin + glycolaldehyde [RHEA:10540]
Step 4 of 4: 2-amino-4-hydroxy-6-hydroxymethyldihydropteridine diphosphokinase (EC 2.7.6.3). Genes: folK (SSUBM407_0800, A0A0H3MV23)
  6-hydroxymethyl-7,8-dihydropterin + ATP = (7,8-dihydropterin-6-yl)methyl diphosphate + AMP + H(+) [RHEA:11412]

Sub-pathway: 7,8-dihydrofolate from 2-amino-4-hydroxy-6-hydroxymethyl-7,8-dihydropteridine diphosphate and 4-aminobenzoate
Step 1 of 2: dihydropteroate synthase (EC 2.5.1.15). Genes: folP (SSUBM407_0798, A0A0H3MUR1)
  (7,8-dihydropterin-6-yl)methyl diphosphate + 4-aminobenzoate = 7,8-dihydropteroate + diphosphate [RHEA:19949]

Sub-pathway: 5,6,7,8-tetrahydrofolate from 7,8-dihydrofolate
Step 1 of 1: dihydrofolate reductase (EC 1.5.1.3). Genes: SSUBM407_0957 (A0A0H3MV56), dyr (SSUBM407_1056, A0A0H3N4C4)
  (6S)-5,6,7,8-tetrahydrofolate + NADP(+) = 7,8-dihydrofolate + NADPH + H(+) [RHEA:15009]
